# Carbon fixation pathways in prokaryotes - Mycobacterium lepraemurium
KEGG pathway mlp00720
Organism: Mycobacterium lepraemurium (Prokaryotes > Bacteria > Actinomycetota > Mycobacterium)
The steps and any description are KEGG's general ones. This genome's genes are matched to them by orthology.
Class: Metabolism > Energy metabolism

## Reductive citrate cycle (Arnon-Buchanan cycle) (module M00173, partly present)
1) Acetyl-CoA => Pyruvate. 2 Reduced ferredoxin + Acetyl-CoA + CO2 + 2 H+ <=> 2 Oxidized ferredoxin + Pyruvate + CoA (R01196, EC 1.2.7.11). Catalysed by 2-oxoglutarate/2-oxoacid ferredoxin oxidoreductase subunit alpha: MLM_2796; 2-oxoglutarate/2-oxoacid ferredoxin oxidoreductase subunit beta: MLM_2795.
2) Pyruvate => Phosphoenolpyruvate. ATP + Pyruvate + Orthophosphate <=> AMP + Phosphoenolpyruvate + Diphosphate (R00206, EC 2.7.9.1). Catalysed by pyruvate, orthophosphate dikinase: MLM_1197.
3) Phosphoenolpyruvate => Oxaloacetate. Reaction R00345. No gene is listed for this step.
Alternative to steps 2-3: Pyruvate => Oxaloacetate. ATP + Pyruvate + HCO3- <=> ADP + Orthophosphate + Oxaloacetate (R00344, EC 6.4.1.1). Catalysed by pyruvate carboxylase: MLM_0569.
4) Oxaloacetate => (S)-Malate. (S)-Malate + NAD+ <=> Oxaloacetate + NADH + H+ (R00342, EC 1.1.1.37). Catalysed by malate dehydrogenase: MLM_1306.
5) (S)-Malate <=> Fumarate. (S)-Malate <=> Fumarate + H2O (R01082, EC 4.2.1.2). Catalysed by fumarate hydratase, class II: MLM_1169.
6) Fumarate <=> Succinate. Quinone + Succinate <=> Hydroquinone + Fumarate (R02164, EC 1.3.5.1). Catalysed by succinate dehydrogenase flavoprotein subunit: MLM_0471, MLM_3457; succinate dehydrogenase iron-sulfur subunit: MLM_0470, MLM_3458.
7) Succinate => Succinyl-CoA. ATP + Succinate + CoA <=> ADP + Orthophosphate + Succinyl-CoA (R00405, EC 6.2.1.5). Catalysed by succinyl-CoA synthetase alpha subunit: MLM_1027; succinyl-CoA synthetase beta subunit: MLM_1026.
8) Succinyl-CoA => 2-Oxoglutarate. 2 Reduced ferredoxin + Succinyl-CoA + CO2 + 2 H+ <=> 2 Oxidized ferredoxin + 2-Oxoglutarate + CoA (R01197, EC 1.2.7.11, 1.2.7.3). Catalysed by 2-oxoglutarate/2-oxoacid ferredoxin oxidoreductase subunit alpha: MLM_2796; 2-oxoglutarate/2-oxoacid ferredoxin oxidoreductase subunit beta: MLM_2795.
9) 2-Oxoglutarate => Isocitrate. Isocitrate + NADP+ <=> 2-Oxoglutarate + CO2 + NADPH + H+ (R00267, EC 1.1.1.42). Catalysed by isocitrate dehydrogenase: MLM_3471, MLM_3473.
10) Isocitrate => cis-Aconitate. Isocitrate <=> cis-Aconitate + H2O (R01900, EC 4.2.1.3). Catalysed by aconitate hydratase A / 2-methylisocitrate dehydratase: MLM_1772.
11) cis-Aconitate => Citrate. Citrate <=> cis-Aconitate + H2O (R01325, EC 4.2.1.3). Catalysed by aconitate hydratase A / 2-methylisocitrate dehydratase: MLM_1772.
12) Citrate => (3S)-Citryl-CoA. Reaction R01322. No gene is listed for this step.
13) (3S)-Citryl-CoA => Oxaloacetate + Acetyl-CoA. Reaction R00354. No gene is listed for this step.

## Further reactions
Acetyl-CoA => Malonyl-CoA. ATP + Acetyl-CoA + HCO3- <=> ADP + Orthophosphate + Malonyl-CoA (R00742, EC 6.4.1.2). Catalysed by acetyl-CoA carboxylase biotin carboxyl carrier protein: MLM_3329.
2-Methylfumaryl-CoA <=> 3-Methylfumaryl-CoA (R09283, EC 5.4.1.3). Catalysed by 2-methylfumaryl-CoA isomerase: MLM_2882.
Acetoacetyl-CoA => Acetyl-CoA. 2 Acetyl-CoA <=> CoA + Acetoacetyl-CoA (R00238, EC 2.3.1.16, 2.3.1.9). Catalysed by acetyl-CoA C-acetyltransferase: MLM_0465, MLM_0779, MLM_0938, MLM_1145, MLM_1867, MLM_2288.
10-Formyltetrahydrofolate => 5,10-Methenyltetrahydrofolate. 5,10-Methenyltetrahydrofolate + H2O <=> 10-Formyltetrahydrofolate + H+ (R01655, EC 3.5.4.9). Catalysed by methylenetetrahydrofolate dehydrogenase (NADP+) / methenyltetrahydrofolate cyclohydrolase: MLM_3481.
5,10-Methenyltetrahydrofolate => 5,10-Methylenetetrahydrofolate. 5,10-Methylenetetrahydrofolate + NADP+ <=> 5,10-Methenyltetrahydrofolate + NADPH (R01220, EC 1.5.1.5). Catalysed by methylenetetrahydrofolate dehydrogenase (NADP+) / methenyltetrahydrofolate cyclohydrolase: MLM_3481.
Acetyl phosphate <=> Acetate. ATP + Acetate <=> ADP + Acetyl phosphate (R00315, EC 2.7.2.1). Catalysed by acetate kinase: MLM_3923.
Acetate => Acetyl-CoA. ATP + Acetate + CoA <=> AMP + Diphosphate + Acetyl-CoA (R00235, EC 6.2.1.1). Catalysed by acetyl-CoA synthetase: MLM_0645.
